Target: Garin1b
Organism: Mus musculus (translated from human by orthology)
Identifier: B7ZWJ6

Regulation collected from pathway and interaction resources:
- Ar (Androgen receptor) regulates transcription of Garin1b [HTRIdb; PMID 20610535]